Organism: Solanum tuberosum
Source: MapMan bin assignment (Mercator4 v7, UniTato)

Peptidyl-prolyl cis-trans isomerase *(CYP37/CYP38) (2):
Soltu.DM.02G032830, Soltu.DM.12G029240

7 (1):
Soltu.DM.01G007690

2 (1):
Soltu.DM.01G035700

Peptidyl-prolyl cis-trans isomerase *(CYP26-2) (1):
Soltu.DM.03G034400

4 (1):
Soltu.DM.07G002520

5 (3):
Soltu.DM.12G008940 Soltu.DM.07G028380 Soltu.DM.12G012500

6 (2):
Soltu.DM.08G015600, Soltu.DM.09G020420

8 (2):
Soltu.DM.06G032280 Soltu.DM.06G009250

9 (1):
Soltu.DM.01G050950

10 (2):
Soltu.DM.09G005160, Soltu.DM.10G024450

Peptidyl-prolyl cis-trans isomerase (1):
Soltu.DM.08G023720

12 (1):
Soltu.DM.01G009140

MapMan bin: Protein modification > protein folding > Cyclophilin-type chaperone activities
Identifier: 18.14.1
Parent bin: Protein modification > protein folding
Child terms with annotated genes: Protein modification > protein folding > Cyclophilin-type chaperone activities > peptidyl-prolyl cis-trans isomerase *(CYP37/CYP38) (2); 18 > 14 > 1 > 7 (1); 18 > 14 > 1 > 2 (1); Protein modification > protein folding > Cyclophilin-type chaperone activities > peptidyl-prolyl cis-trans isomerase *(CYP26-2) (1); 18 > 14 > 1 > 4 (1); 18 > 14 > 1 > 5 (3); 18 > 14 > 1 > 6 (2); 18 > 14 > 1 > 8 (2); 18 > 14 > 1 > 9 (1); 18 > 14 > 1 > 10 (2); Protein modification > protein folding > Cyclophilin-type chaperone activities > peptidyl-prolyl cis-trans isomerase (1); 18 > 14 > 1 > 12 (1)
